MapMan bin: Protein translocation > endoplasmic reticulum > co-translational insertion system > SRP (signal recognition particle) complex > component SRP68
Species: Lonicera japonica
Database: MapMan bin assignment (PLAZA 5.0)
Identifier: 23.3.1.1.6
Parent bin: Protein translocation > endoplasmic reticulum > co-translational insertion system > SRP (signal recognition particle) complex

Genes assigned to this bin (1):
- Lj5A87T69
